Regulon: LOC_Os03g51690 targets (part 6 of 10)
Species: Oryza sativa Japonica Group
Database: PlantRegMap

Genes with the motif in their promoter, continued:
LOC_Os03g01222, LOC_Os12g43610, LOC_Os04g57380, LOC_Os06g07240, LOC_Os04g37790, LOC_Os11g39120, LOC_Os09g28610, LOC_Os01g27180, LOC_Os06g31400, LOC_Os09g03160, LOC_Os02g10350, LOC_Os12g20050, LOC_Os06g11800, LOC_Os03g53210, LOC_Os09g26200, LOC_Os02g16390, LOC_Os06g33350, LOC_Os09g21630, LOC_Os09g38540, LOC_Os10g13340, LOC_Os01g72049, LOC_Os08g13080, LOC_Os01g40590, LOC_Os05g03030, LOC_Os07g04120,
LOC_Os06g12910, LOC_Os10g03370, LOC_Os07g30160, LOC_Os12g01700, LOC_Os01g47190, LOC_Os10g36020, LOC_Os02g35260, LOC_Os03g64219, LOC_Os03g02900, LOC_Os03g19120, LOC_Os05g08820, LOC_Os12g01950, LOC_Os05g27950, LOC_Os06g27890, LOC_Os09g32240, LOC_Os12g01570, LOC_Os05g04070, LOC_Os10g14160, LOC_Os03g51580, LOC_Os04g23040, LOC_Os02g40550, LOC_Os01g37400, LOC_Os07g33010, LOC_Os03g02240, LOC_Os11g43280,
LOC_Os08g36580, LOC_Os03g21700, LOC_Os02g27990, LOC_Os09g09990, LOC_Os12g20324, LOC_Os01g59760, LOC_Os07g26390, LOC_Os03g18860, LOC_Os03g37864, LOC_Os07g35090, LOC_Os09g29050, LOC_Os10g25810, LOC_Os07g34220, LOC_Os06g10260, LOC_Os11g08410, LOC_Os01g39340, LOC_Os05g24670, LOC_Os10g10230, LOC_Os06g14420, LOC_Os08g31840, LOC_Os06g46330, LOC_Os03g47178, LOC_Os10g33380, LOC_Os12g14240, LOC_Os03g46650,
LOC_Os08g32060, LOC_Os01g73460, LOC_Os04g48950, LOC_Os07g44390, LOC_Os01g18140, LOC_Os06g39790, LOC_Os05g43770, LOC_Os04g22510, LOC_Os06g46840, LOC_Os05g20910, LOC_Os09g32650, LOC_Os09g14510, LOC_Os10g41150, LOC_Os08g43430, LOC_Os07g35640, LOC_Os08g26160, LOC_Os02g22240, LOC_Os11g05850, LOC_Os11g38510, LOC_Os05g37840, LOC_Os06g50050, LOC_Os11g33220, LOC_Os05g21160, LOC_Os06g23540, LOC_Os07g37790,
LOC_Os07g10290, LOC_Os11g40270, LOC_Os01g46740, LOC_Os01g23480, LOC_Os07g23600, LOC_Os11g39890, LOC_Os01g35220, LOC_Os08g04870, LOC_Os03g25700, LOC_Os04g05630, LOC_Os06g06802, LOC_Os05g27930, LOC_Os07g44790, LOC_Os03g58750, LOC_Os05g46670, LOC_Os06g12000, LOC_Os12g18300, LOC_Os12g08680, LOC_Os07g42610, LOC_Os01g09550, LOC_Os07g35630, LOC_Os03g34300, LOC_Os10g30951, LOC_Os10g42320, LOC_Os03g21840,
LOC_Os06g46030, LOC_Os06g43080, LOC_Os06g31880, LOC_Os01g07480, LOC_Os06g20060, LOC_Os10g18630, LOC_Os01g51940, LOC_Os08g39720, LOC_Os03g45010, LOC_Os04g08060, LOC_Os04g12790, LOC_Os02g32770, LOC_Os12g03130, LOC_Os10g25930, LOC_Os08g12059, LOC_Os06g44760, LOC_Os04g52650, LOC_Os03g55014, LOC_Os01g34350, LOC_Os07g35060, LOC_Os08g19380, LOC_Os03g42350, LOC_Os03g06420, LOC_Os06g04169, LOC_Os05g36190,
LOC_Os07g38730, LOC_Os04g08792, LOC_Os10g36320, LOC_Os02g58360, LOC_Os10g09150, LOC_Os04g35680, LOC_Os12g05370, LOC_Os11g08820, LOC_Os03g30750, LOC_Os02g42160, LOC_Os05g44570, LOC_Os05g07050, LOC_Os08g23220, LOC_Os12g35220, LOC_Os06g34270, LOC_Os03g20860, LOC_Os08g45010, LOC_Os06g02028, LOC_Os07g18158, LOC_Os10g01590, LOC_Os11g29950, LOC_Os04g40630, LOC_Os04g19590, NSHB2, LOC_Os08g15340,
LOC_Os06g14230, LOC_Os12g33870, LOC_Os04g40970, LOC_Os04g32560, LOC_Os12g06464, LOC_Os08g23320, LOC_Os06g13000, LOC_Os03g08670, LOC_Os04g01020, LOC_Os04g06879, LOC_Os07g14610, LOC_Os03g53240, LOC_Os05g25340, LOC_Os01g66170, LOC_Os03g26100, LOC_Os05g50980, LOC_Os04g49530, LOC_Os09g15284, LOC_Os11g12620, LOC_Os01g21510, LOC_Os03g50740, LOC_Os01g59160, LOC_Os04g51680, LOC_Os02g07450, LOC_Os07g41840,
LOC_Os02g19780, LOC_Os02g33850, LOC_Os01g33784, LOC_Os05g44640, LOC_Os12g41540, LOC_Os03g41310, LOC_Os10g35510, LOC_Os09g07330, LOC_Os03g55380, LOC_Os11g29840, LOC_Os06g05180, LOC_Os02g19020, LOC_Os01g62070, LOC_Os03g53090, LOC_Os11g20554, LOC_Os10g34490, LOC_Os01g19050, LOC_Os12g02760, LOC_Os01g54900, LOC_Os03g59774, LOC_Os01g36820, LOC_Os10g27350, LOC_Os01g32450, NAP1;2, LOC_Os05g11120,
LOC_Os12g30540, LOC_Os05g12140, LOC_Os12g34140, LOC_Os12g12170, LOC_Os03g27160, LOC_Os02g39740, LOC_Os04g31400, LOC_Os06g47020, LOC_Os12g42580, LOC_Os08g43150, LOC_Os07g43750, LOC_Os04g37520, LOC_Os02g29110, LOC_Os05g08790, LOC_Os10g29610, LOC_Os03g08830, LOC_Os01g72310, LOC_Os10g37430, LOC_Os03g28920, LOC_Os07g16970, LOC_Os11g24080, LOC_Os12g40790, LOC_Os08g17100, LOC_Os02g56060, LOC_Os03g57080,
LOC_Os06g08620, LOC_Os10g38520, LOC_Os08g27330, LOC_Os06g06730, LOC_Os09g10020, LOC_Os11g05310, LOC_Os01g68540, LOC_Os02g09950, LOC_Os02g39830, LOC_Os11g40230, LOC_Os04g05940, LOC_Os09g27120, LOC_Os06g20190, LOC_Os08g06220, LOC_Os06g37000, LOC_Os09g28590, LOC_Os12g43940, LOC_Os03g46810, LOC_Os06g31380, LOC_Os05g47510, LOC_Os06g41920, LOC_Os01g37980, LOC_Os04g46190, LOC_Os09g38710, LOC_Os07g45830,
LOC_Os03g01590, LOC_Os07g11010, LOC_Os10g36010, LOC_Os01g67860, LOC_Os03g52660, LOC_Os06g44860, LOC_Os08g35490, LOC_Os04g41910, LOC_Os02g55770, LOC_Os06g24770, LOC_Os02g41990, LOC_Os01g46300, LOC_Os04g35250, LOC_Os03g05890, LOC_Os03g53150, LOC_Os07g09690, LOC_Os02g12320, LOC_Os07g12740, LOC_Os04g09320, LOC_Os12g24250, LOC_Os01g47000, LOC_Os04g46850, LOC_Os03g31410, LOC_Os01g65230, LOC_Os03g13750,
LOC_Os03g39300, LOC_Os05g15110, LOC_Os10g33230, LOC_Os05g34914, LOC_Os03g16070, LOC_Os03g12350, LOC_Os08g11170, LOC_Os04g24070, LOC_Os01g07410, LOC_Os04g58390, LOC_Os11g19470, LOC_Os06g14840, LOC_Os03g51550, LOC_Os04g40850, LOC_Os08g38730, LOC_Os01g44069, LOC_Os01g15790, LOC_Os05g35140, LOC_Os08g34740, LOC_Os02g34190, LOC_Os12g09290, LOC_Os01g54140, LOC_Os04g27600, LOC_Os07g40780, LOC_Os05g02410,
LOC_Os05g39500, LOC_Os03g07830, LOC_Os01g74090, LOC_Os03g04230, LOC_Os03g24050, LOC_Os03g16210, LOC_Os05g08980, LOC_Os09g12570, LOC_Os02g11670, LOC_Os07g25560, LOC_Os04g08440, LOC_Os01g68320, LOC_Os07g22910, LOC_Os04g26700, LOC_Os09g09070, LOC_Os10g37680, LOC_Os01g64510, LOC_Os09g19210, LOC_Os02g33690, LOC_Os05g15320, LOC_Os11g04990, LOC_Os10g41520, LOC_Os01g57650, LOC_Os08g33200, LOC_Os01g49360,
LOC_Os12g26010, LOC_Os03g14610, LOC_Os03g40470, LOC_Os01g70340, LOC_Os02g13440, LOC_Os06g51280, LOC_Os02g04540, LOC_Os04g35864, LOC_Os07g26450, LOC_Os05g17690, LOC_Os01g18350, LOC_Os03g48060, LOC_Os11g14500, LOC_Os01g07600, LOC_Os03g21340, LOC_Os10g11770, LOC_Os04g58620, LOC_Os05g27390, LOC_Os02g54000, LOC_Os01g56850, LOC_Os12g43640, LOC_Os05g45779, LOC_Os03g12520, LOC_Os03g21870, LOC_Os01g65050,
LOC_Os09g36380, LOC_Os08g26310, LOC_Os05g17140, LOC_Os01g64820, LOC_Os11g16500, LOC_Os10g36470, LOC_Os01g07810, LOC_Os02g13530, LOC_Os06g30970, LOC_Os05g10750, LOC_Os10g06730, LOC_Os07g12330, LOC_Os07g45600, LOC_Os07g11290, LOC_Os09g26590, LOC_Os05g29730, LOC_Os04g50890, LOC_Os08g26960, LOC_Os09g39640, LOC_Os04g45310, LOC_Os08g31660, LOC_Os01g47262, LOC_Os12g14059, LOC_Os12g24340, LOC_Os06g13610,
LOC_Os11g18220, PHT4;1, LOC_Os02g58570, LOC_Os02g04730, LOC_Os05g05620, LOC_Os02g40820, LOC_Os08g04300, LOC_Os02g39630, LOC_Os01g41740, LOC_Os01g29180, LOC_Os07g18030, LOC_Os01g13480, LOC_Os11g42740, LOC_Os07g29390, LOC_Os03g33010, LOC_Os03g03100, LOC_Os04g21110, LOC_Os01g10630, LOC_Os06g13940, LOC_Os04g57920, LOC_Os04g30970, LOC_Os01g27990, LOC_Os11g39580, LOC_Os05g39700, LOC_Os06g15700,
LOC_Os08g37520, LOC_Os01g11860, LOC_Os05g51110, LOC_Os05g33410, LOC_Os01g15610, LOC_Os04g23480, LOC_Os05g08230, LOC_Os02g52316, LOC_Os01g49310, LOC_Os03g48810, LOC_Os11g41090, LOC_Os05g40870, LOC_Os02g58490, LOC_Os05g50770, LOC_Os03g26860, LOC_Os01g59630, LOC_Os07g30720, LOC_Os01g62390, LOC_Os06g47230, LOC_Os09g36735, LOC_Os04g40040, LOC_Os10g15000, LOC_Os09g38910, LOC_Os02g47290, LOC_Os08g11550,
LOC_Os01g06950, LOC_Os04g33130, LOC_Os09g09560, LOC_Os03g51850, LOC_Os04g42310, LOC_Os01g47850, LOC_Os07g36820, LOC_Os04g33690, LOC_Os08g07540, LOC_Os09g20920, LOC_Os10g41790, LOC_Os04g58230, LOC_Os04g03240, LOC_Os05g13530, LOC_Os08g08820, LOC_Os06g51340, LOC_Os07g12630, LOC_Os05g47520, LOC_Os03g52239, LOC_Os03g34120, LOC_Os12g01360, LOC_Os05g29800, LOC_Os08g17150, LOC_Os07g40710, LOC_Os09g15770,
LOC_Os08g22190, LOC_Os01g68104, LOC_Os05g32390, LOC_Os06g19220, LOC_Os06g49460, LOC_Os01g46570, LOC_Os10g18410, LOC_Os02g31970, LOC_Os06g09860, LOC_Os06g12460, LOC_Os10g12700, LOC_Os10g25950, LOC_Os05g32260, LOC_Os10g01164, LOC_Os11g30360, LOC_Os08g02860, LOC_Os01g10430, LOC_Os01g35960, LOC_Os01g13620, LOC_Os06g08100, LOC_Os09g17180, LOC_Os03g12910, LOC_Os08g14440, LOC_Os03g31230, LOC_Os04g14630,
LOC_Os12g30750, LOC_Os03g20890, LOC_Os11g18020, LOC_Os10g29830, LOC_Os05g40110, LOC_Os05g46330, LOC_Os02g46190, LOC_Os01g65330, LOC_Os01g56180, LOC_Os07g16600, LOC_Os06g10570, LOC_Os03g50330, LOC_Os08g12990, LOC_Os11g19060, LOC_Os11g37140, LOC_Os02g19130, LOC_Os04g30550, LOC_Os12g28340, LOC_Os12g12860, LOC_Os01g72330, LOC_Os02g54700, LOC_Os03g15630, LOC_Os12g29920, LOC_Os03g58220, LOC_Os12g09280,
LOC_Os12g37830, LOC_Os06g08480, LOC_Os05g42424, LOC_Os12g18200, LOC_Os06g01670, LOC_Os06g20900, LOC_Os10g33510, LOC_Os01g71010, LOC_Os08g04230, LOC_Os07g41380, LOC_Os03g49620, LOC_Os03g26910, LOC_Os01g69290, LOC_Os02g08350, LOC_Os10g01880, LOC_Os12g25400, LOC_Os01g67134, LOC_Os02g58160, LOC_Os10g13560, LOC_Os06g36770, LOC_Os11g29340, LOC_Os03g20220, LOC_Os01g55900, LOC_Os11g34790, LOC_Os09g30506,
LOC_Os02g41940, LOC_Os05g38250, LOC_Os08g17920, LOC_Os09g15490, LOC_Os01g10070, LOC_Os07g48920, LOC_Os02g34910, LOC_Os07g16660, LOC_Os10g41280, LOC_Os09g16530, LOC_Os06g05790, LOC_Os01g13270, LOC_Os03g15180, LOC_Os07g01214, LOC_Os08g22780, LOC_Os10g27274, LOC_Os03g24260, LOC_Os08g19880, LOC_Os09g21860, LOC_Os12g37620, LOC_Os12g03760, LOC_Os03g50580, LOC_Os05g27660, LOC_Os12g02030, LOC_Os01g33080,
LOC_Os05g36990, LOC_Os02g24700, LOC_Os07g12730, LOC_Os12g37990, LOC_Os05g41300, LOC_Os09g27170, LOC_Os08g09830, LOC_Os07g25450, LOC_Os07g42420, LOC_Os04g41140, LOC_Os01g39970, LOC_Os01g41340, LOC_Os03g63770, LOC_Os08g28740, LOC_Os02g14700, LOC_Os12g35740, LOC_Os03g16050, LOC_Os03g16440, LOC_Os09g20020, LOC_Os10g01610, LOC_Os11g37250, LOC_Os03g54040, LOC_Os11g13880, LOC_Os03g17380, LOC_Os06g26170,
LOC_Os01g32830, LOC_Os08g01410, LOC_Os03g02620, LOC_Os05g07632, LOC_Os11g11500, LOC_Os11g28750, LOC_Os08g31060, LOC_Os11g32420, LOC_Os08g06560, LOC_Os09g27290, LOC_Os05g01880, LOC_Os03g11830, LOC_Os04g44110, LOC_Os02g39010, LOC_Os10g34520, LOC_Os04g57940, LOC_Os02g19650, LOC_Os10g09900, LOC_Os11g31820, LOC_Os02g02900, LOC_Os01g01610, LOC_Os10g03300, LOC_Os09g34090, LOC_Os10g17810, LOC_Os06g50390,
LOC_Os01g67220, LOC_Os01g33142, LOC_Os08g32000, LOC_Os02g56570, LOC_Os08g27720, LOC_Os01g09860, LOC_Os12g08180, LOC_Os12g25040, LOC_Os09g19690, LOC_Os01g24020, LOC_Os06g47150, LOC_Os03g52190, LOC_Os10g04280, LOC_Os08g40930, LOC_Os12g44340, LOC_Os09g04910, LOC_Os05g19650, LOC_Os08g43290, LOC_Os03g21300, LOC_Os03g11540, LOC_Os03g59720, LOC_Os11g29430, LOC_Os08g38570, LOC_Os01g74100, LOC_Os08g09350,
LOC_Os04g32580, LOC_Os12g28480, LOC_Os01g63460, LOC_Os05g26310, LOC_Os01g56740, LOC_Os03g43570, LOC_Os05g38360, LOC_Os07g22220, LOC_Os01g05840, LOC_Os08g44660, LOC_Os12g02790, LOC_Os04g24130, LOC_Os11g34300, LOC_Os05g16400, LOC_Os03g10960, LOC_Os05g31560, LOC_Os02g55990, LOC_Os04g42330, LOC_Os01g36090, LOC_Os01g56230, LOC_Os06g35574, LOC_Os07g46190, LOC_Os04g11940, LOC_Os03g27300, LOC_Os02g18160,
LOC_Os10g30910, LOC_Os12g23110, LOC_Os06g46590, LOC_Os01g36030, LOC_Os02g03330, LOC_Os01g14390, LOC_Os04g34740, LOC_Os04g51470, LOC_Os02g47410, LOC_Os03g52475, LOC_Os03g04710, LOC_Os09g25945, LOC_Os10g30970, LOC_Os02g53910, LOC_Os02g10850, LOC_Os11g43720, LOC_Os12g07070, LOC_Os10g36860, LOC_Os09g38870, LOC_Os04g11640, LOC_Os10g18180, LOC_Os03g04600, LOC_Os05g41480, LOC_Os03g15340, LOC_Os08g02180,
LOC_Os06g50460, LOC_Os05g25810, LOC_Os01g67620, LOC_Os03g47990, LOC_Os01g09560, LOC_Os01g44320, LOC_Os04g46500, LOC_Os01g68770, LOC_Os01g65980, LOC_Os02g39840, LOC_Os04g56060, LOC_Os06g31630, LOC_Os09g33910, LOC_Os12g36170, LOC_Os01g59370, LOC_Os06g44700, LOC_Os05g35920, LOC_Os06g09310, LOC_Os10g07554, LOC_Os05g24170, LOC_Os09g37820, LOC_Os08g40570, LOC_Os08g09340, LOC_Os02g17770, LOC_Os01g04900,
LOC_Os01g27320, LOC_Os11g18980, LOC_Os04g47950, LOC_Os02g46650, LOC_Os08g17370, LOC_Os11g42410, LOC_Os10g20710, LOC_Os03g19560, LOC_Os02g54730, LOC_Os06g42400, LOC_Os07g48930, LOC_Os03g57900, LOC_Os02g05720, LOC_Os07g07610, LOC_Os11g23890, LOC_Os06g44034, LOC_Os02g04420, LOC_Os05g06440, LOC_Os01g73332, LOC_Os05g46160, LOC_Os03g47574, LOC_Os05g46350, LOC_Os04g51850, LOC_Os04g41450, LOC_Os05g41570,
LOC_Os06g14540, LOC_Os02g26900, LOC_Os06g32850, LOC_Os05g45900, LOC_Os07g10050, LOC_Os01g58990, LOC_Os05g09000, LOC_Os03g22990, LOC_Os12g37590, LOC_Os06g35580, LOC_Os06g29180, LOC_Os06g24870, LOC_Os08g41850, LOC_Os11g08760, LOC_Os04g46390, LOC_Os01g22000, LOC_Os06g22810, LOC_Os11g41420, LOC_Os11g34220, LOC_Os02g06605, LOC_Os02g48094, LOC_Os01g22050, LOC_Os06g48780, LOC_Os03g07920, LOC_Os06g48030,
LOC_Os04g20650, LOC_Os01g49760, LOC_Os03g57270, LOC_Os10g24190, LOC_Os10g06310, LOC_Os08g05790, LOC_Os12g11800, LOC_Os12g34419, LOC_Os05g02230, LOC_Os07g05380, LOC_Os01g23500, LOC_Os08g02040, LOC_Os10g40824, LOC_Os10g13570, LOC_Os03g27800, LOC_Os08g06640, LOC_Os04g06380, LOC_Os06g03840, LOC_Os06g34360, LOC_Os07g46480, LOC_Os07g42980, LOC_Os12g18000, LOC_Os08g44290, LOC_Os01g37610, LOC_Os10g05550,
LOC_Os07g41080, LOC_Os12g08820, LOC_Os02g58590, LOC_Os01g37090, LOC_Os06g46670, LOC_Os08g02610, LOC_Os11g37759, LOC_Os04g28530, LOC_Os04g55330, LOC_Os05g12100, LOC_Os02g35450, LOC_Os03g64370, LOC_Os08g38500, LOC_Os07g28090, LOC_Os08g32110, LOC_Os05g08590, LOC_Os02g43300, LOC_Os05g40000, LOC_Os12g05220, LOC_Os02g07110, LOC_Os06g18980, LOC_Os09g23260, LOC_Os02g24240, LOC_Os04g37430, LOC_Os11g32460,
LOC_Os08g31910, LOC_Os05g07730, LOC_Os02g05110, LOC_Os08g27190, LOC_Os04g35820, LOC_Os05g36000, LOC_Os03g54240, LOC_Os02g02500, LOC_Os03g13800, LOC_Os07g08630, LOC_Os03g60992, LOC_Os08g39240, LOC_Os02g33550, LOC_Os07g14670, LOC_Os03g57000, LOC_Os02g35690, LOC_Os01g60960, LOC_Os03g02580, LOC_Os05g06680, LOC_Os12g30150, LOC_Os11g03850, LOC_Os05g46650, LOC_Os09g03260, LOC_Os07g44640, LOC_Os06g33340,
LOC_Os07g40800, LOC_Os12g40560, LOC_Os07g45320, LOC_Os05g11810, LOC_Os02g38440, LOC_Os06g12630, LOC_Os11g10400, LOC_Os08g41520, LOC_Os10g14250, LOC_Os03g53640, LOC_Os01g06400, LOC_Os05g33190, LOC_Os05g31910, LOC_Os02g36160, LOC_Os12g28420, LOC_Os03g30880, LOC_Os01g43600, LOC_Os09g23700, LOC_Os03g49830, LOC_Os03g23980, LOC_Os10g08018, LOC_Os02g42374, LOC_Os03g49360, LOC_Os07g19570, LOC_Os12g32240,
LOC_Os02g06110, LOC_Os10g40210, LOC_Os02g23950, LOC_Os10g35424, LOC_Os05g32040, LOC_Os11g05960, LOC_Os10g04260, LOC_Os09g23850, LOC_Os11g06370, LOC_Os11g09860, LOC_Os05g19840, LOC_Os07g04420, LOC_Os02g44950, LOC_Os03g37820, LOC_Os12g08170, LOC_Os11g18860, LOC_Os08g05090, LOC_Os06g10520, LOC_Os06g06650, LOC_Os01g41260, LOC_Os01g37690, LOC_Os05g42230, LOC_Os03g33819, LOC_Os06g14710, KIN4A,
LOC_Os03g33172, LOC_Os08g41110, LOC_Os03g46410, LOC_Os12g02090, LOC_Os11g28360, LOC_Os01g15340, LOC_Os06g11020, LOC_Os09g19650, LOC_Os07g41270, LOC_Os12g07240, LOC_Os12g12280, LOC_Os11g17520, LOC_Os02g10590, LOC_Os09g29390, LOC_Os07g10940, LOC_Os08g16440, LOC_Os07g08380, LOC_Os09g30502, LOC_Os06g08510, LOC_Os11g02450, LOC_Os01g53750, LOC_Os09g03480, LOC_Os07g14900, LOC_Os06g37120, LOC_Os01g70670,
LOC_Os09g22140, LOC_Os02g12794, LOC_Os04g54410, LOC_Os05g18540, LOC_Os08g37940, LOC_Os12g35990, LOC_Os10g42620, LOC_Os09g13880, LOC_Os03g15010, LOC_Os07g10000, LOC_Os05g07764, LOC_Os10g06960, LOC_Os07g35030, LOC_Os06g26270, LOC_Os09g16970, LOC_Os10g24260, LOC_Os01g34510, LOC_Os03g05830, LOC_Os04g49650, LOC_Os08g30950, LOC_Os07g05140, LOC_Os09g04890, LOC_Os09g21820, LOC_Os05g13850, LOC_Os04g27230,
LOC_Os12g20260, LOC_Os03g09160, LOC_Os02g50770, LOC_Os11g36260, LOC_Os11g32000, LOC_Os01g33900, LOC_Os02g13020, LOC_Os02g51119, LOC_Os07g14540, LOC_Os05g44090, LOC_Os04g59000, LOC_Os02g33160, LOC_Os07g15510, LOC_Os03g10320, LOC_Os03g17530, LOC_Os12g17700, LOC_Os11g08800, LOC_Os01g10790, LOC_Os08g04939, LOC_Os11g01670, LOC_Os02g03580, LOC_Os08g27390, LOC_Os05g16640, LOC_Os07g36200, LOC_Os01g07370,
LOC_Os08g33020, LOC_Os07g22224, LOC_Os03g13640, LOC_Os08g05420, LOC_Os07g32230, LOC_Os06g02480, LOC_Os01g52150, LOC_Os10g22930, LOC_Os04g27480, LOC_Os11g38930, LOC_Os06g42320, LOC_Os05g26150, LOC_Os03g59020, LOC_Os04g52614, LOC_Os07g01240, LOC_Os07g01540, LOC_Os03g21240, LOC_Os01g07610, LOC_Os09g10120, LOC_Os03g58230, LOC_Os03g56960, LOC_Os03g33200, LOC_Os07g46460, LOC_Os10g31990, LOC_Os12g30550,
LOC_Os11g28820, LOC_Os01g03144, LOC_Os08g42730, LOC_Os06g37010, LOC_Os06g13420, LOC_Os03g17340, LOC_Os09g23140, LOC_Os04g45790, LOC_Os06g44170, LOC_Os01g63710, LOC_Os08g06830, LOC_Os01g18370, LOC_Os03g19740, LOC_Os05g22460, LOC_Os05g07240, LOC_Os11g26050, LOC_Os05g49580, LOC_Os10g30190, LOC_Os10g14290, LOC_Os06g06420, LOC_Os12g07840, LOC_Os11g29140, LOC_Os03g03010, LOC_Os08g02050, LOC_Os03g15460,
LOC_Os12g41950, LOC_Os03g32642, LOC_Os12g43950, LOC_Os01g22830, LOC_Os06g49880, LOC_Os01g42540, LOC_Os11g04030, LOC_Os07g41920, LOC_Os05g22970, LOC_Os05g17710, LOC_Os01g15020, LOC_Os03g16660, LOC_Os03g22380, LOC_Os03g49880, LOC_Os10g36380, LOC_Os03g18960, LOC_Os03g59590, LOC_Os01g43895, LOC_Os03g20340, LOC_Os10g33060, LOC_Os02g27740, LOC_Os06g09420, LOC_Os06g28470, LOC_Os08g35430, LOC_Os07g42880,
LOC_Os11g06200, LOC_Os05g41380, LOC_Os10g28060, LOC_Os12g41940, LOC_Os03g63360, LOC_Os02g57850, LOC_Os12g40530, LOC_Os07g03190, LOC_Os03g38800, LOC_Os06g04520, LOC_Os02g46890, LOC_Os06g40790, LOC_Os05g49050, LOC_Os04g57819, LOC_Os07g32710, LOC_Os07g39400, LOC_Os01g09660, LOC_Os07g28200, LOC_Os01g08570, LOC_Os01g07620, LOC_Os01g64930, LOC_Os12g43320, LOC_Os04g38710, LOC_Os02g31040, LOC_Os06g48270,
LOC_Os05g30900, LOC_Os01g62810, LOC_Os04g55810, LOC_Os02g53990, LOC_Os01g11770, LOC_Os02g16610, LOC_Os02g04600, LOC_Os02g04800, LOC_Os02g56300, LOC_Os01g41600, LOC_Os01g54540, LOC_Os01g47950, LOC_Os06g32460, LOC_Os06g21560, LOC_Os08g02850, LOC_Os02g31280, LOC_Os03g47169, LOC_Os05g31525, LOC_Os06g47140, LOC_Os07g40740, LOC_Os04g44610, LOC_Os08g19200, LOC_Os05g45540, LOC_Os05g25600, LOC_Os02g28780,
LOC_Os07g27040, LOC_Os06g02570, LOC_Os12g19460, LOC_Os06g42754, LOC_Os10g11220, LOC_Os06g48130, LOC_Os08g31649, LOC_Os05g19680, LOC_Os10g39190, LOC_Os08g21210, LOC_Os11g34330, LOC_Os01g68940, LOC_Os03g45220, LOC_Os06g42590, LOC_Os09g13440, LOC_Os09g10400, LOC_Os10g39084, LOC_Os01g48130, LOC_Os07g07320, LOC_Os06g01070, LOC_Os12g18910, LOC_Os01g68400, LOC_Os03g24900, LOC_Os12g03680, LOC_Os07g33230,
LOC_Os08g38510, LOC_Os08g22028, LOC_Os03g19190, LOC_Os02g40880, LOC_Os02g39970, LOC_Os12g30170, LOC_Os05g49880, LOC_Os01g64790, LOC_Os07g28350, LOC_Os03g40290, LOC_Os08g44080, LOC_Os05g37480, LOC_Os05g36340, LOC_Os07g28644, LOC_Os08g01950, LOC_Os05g32500, LOC_Os10g19180, LOC_Os11g05130, LOC_Os02g15950, LOC_Os05g06390, LOC_Os01g52190, LOC_Os12g25160, LOC_Os02g17680, LOC_Os02g34990, LOC_Os10g42600,
LOC_Os06g40570, LOC_Os05g38800, LOC_Os02g15310, LOC_Os07g38520, LOC_Os12g12960, LOC_Os06g45050, LOC_Os01g49550, LOC_Os05g13870, LOC_Os03g26280, LOC_Os12g38490, LOC_Os03g17140, LOC_Os02g12270, LOC_Os05g47446, LOC_Os01g34040, LOC_Os01g54610, LOC_Os09g01670, LOC_Os07g02140, LOC_Os09g39910, LOC_Os07g10610, LOC_Os12g17680, LOC_Os12g16570, LOC_Os04g40320, LOC_Os05g34340, LOC_Os01g05770, LOC_Os03g30790,
LOC_Os09g27880, LOC_Os02g55260, LOC_Os08g32090, LOC_Os10g05560, LOC_Os03g17570, LOC_Os06g02220, LOC_Os02g38110, LOC_Os08g21450, LOC_Os08g02920, LOC_Os03g44840, LOC_Os10g16770, LOC_Os02g36940, LOC_Os10g42780, LOC_Os11g16280, LOC_Os05g27440, LOC_Os12g31510, LOC_Os05g46010, LOC_Os11g32030, LOC_Os07g38370, LOC_Os02g51990, LOC_Os05g02460, LOC_Os05g23590, LOC_Os12g38910, LOC_Os04g12639, LOC_Os09g26400,
LOC_Os04g34040, LOC_Os07g07520, LOC_Os06g40080, LOC_Os04g37890, LOC_Os02g15390, LOC_Os08g25060, LOC_Os03g59460, LOC_Os06g29310, LOC_Os01g29104, LOC_Os01g21400, LOC_Os02g51850, LOC_Os06g15390, LOC_Os04g39050, LOC_Os01g61660, LOC_Os02g15880, LOC_Os12g38700, LOC_Os03g51459, LOC_Os01g49154, LOC_Os02g58760, LOC_Os12g40930, LOC_Os01g37870, LOC_Os11g24340, LOC_Os09g16320, LOC_Os10g28665, LOC_Os10g12650,
LOC_Os11g12310, LOC_Os08g07000, LOC_Os02g47470, LOC_Os03g05940, LOC_Os01g32950, LOC_Os11g27000, LOC_Os03g60390, LOC_Os05g48670, LOC_Os07g10500, LOC_Os02g17240, LOC_Os03g30460, LOC_Os02g51350, LOC_Os01g58300, LOC_Os10g34220, LOC_Os06g28930, LOC_Os08g11910, LOC_Os05g17680, LOC_Os02g01130, LOC_Os02g52150, LOC_Os01g62160, LOC_Os11g35660, LOC_Os07g37390, LOC_Os06g15080, LOC_Os03g63400, LOC_Os03g07890,
LOC_Os10g23950, LOC_Os01g42650, LOC_Os09g02240, LOC_Os04g32920, LOC_Os01g17430, LOC_Os02g08380, LOC_Os10g12800, LOC_Os06g03630, LOC_Os01g68510, LOC_Os11g37530, LOC_Os07g30200, LOC_Os12g29340, LOC_Os06g49890, LOC_Os06g45140, LOC_Os11g38880, LOC_Os11g23810, LOC_Os08g16230, LOC_Os11g06380, LOC_Os10g30880, LOC_Os10g38189, LOC_Os11g24600, LOC_Os08g08760, LOC_Os12g01980, LOC_Os01g10150, LOC_Os06g43600,
LOC_Os11g31200, LOC_Os09g24050, LOC_Os02g38804, LOC_Os03g17270, LOC_Os12g31420, LOC_Os06g22940, LOC_Os08g13160, LOC_Os03g19090, LOC_Os02g15885, LOC_Os08g40510, LOC_Os01g18810, LOC_Os04g43400, LOC_Os06g01510, LOC_Os04g51809, LOC_Os04g04020, LOC_Os01g31820, LOC_Os09g39970, LOC_Os01g10195, LOC_Os02g56710, LOC_Os05g48250, LOC_Os07g07150, LOC_Os06g01190, LOC_Os12g06120, LOC_Os01g12460, LOC_Os03g45400,
LOC_Os04g21120, LOC_Os03g56280, LOC_Os09g19750, LOC_Os02g15850, LOC_Os04g47990, LOC_Os07g36160, LOC_Os05g08730, LOC_Os06g41890, LOC_Os03g63850, LOC_Os05g30190, LOC_Os01g58390, LOC_Os03g47460, LOC_Os03g01620, LOC_Os01g42950, LOC_Os12g30500, LOC_Os01g67150, LOC_Os12g21500, LOC_Os06g50280, LOC_Os05g16540, LOC_Os08g06620, LOC_Os02g33300, LOC_Os12g40030, LOC_Os12g39930, LOC_Os06g17590, LOC_Os01g50030,
LOC_Os02g43490, LOC_Os02g06700, LOC_Os09g30230, LOC_Os12g23510, LOC_Os05g19210, LOC_Os01g34410, LOC_Os05g37050, LOC_Os06g29810, LOC_Os04g44260, LOC_Os07g20544, LOC_Os07g32170, LOC_Os12g04610, LOC_Os07g25850, LOC_Os01g67240, LOC_Os02g46839, LOC_Os10g33886, LOC_Os01g45800, LOC_Os06g42310, LOC_Os07g20840, LOC_Os04g41160, LOC_Os11g10420, LOC_Os07g06780, LOC_Os12g02660, LOC_Os04g57710, LOC_Os01g23580,
LOC_Os03g22400, LOC_Os11g07370, LOC_Os04g44920, LOC_Os11g28740, LOC_Os08g32390, LOC_Os08g10930, LOC_Os10g40080, LOC_Os08g05540, LOC_Os11g16300, LOC_Os05g23180, LOC_Os06g21550, LOC_Os07g15350, LOC_Os10g27030, LOC_Os02g26200, LOC_Os02g46540, LOC_Os01g18150, LOC_Os08g17650, LOC_Os06g48260, LOC_Os12g16990, LOC_Os11g34230, LOC_Os08g34970, LOC_Os11g37720, LOC_Os05g34760, LOC_Os04g49560, LOC_Os07g44630,
LOC_Os11g39500, ChrSy.fgenesh.gene.33, LOC_Os04g03230, LOC_Os12g10690, LOC_Os01g11980, LOC_Os04g08610, LOC_Os12g40680, LOC_Os07g36860, LOC_Os09g25830, LOC_Os01g33450, LOC_Os03g45390, LOC_Os02g19510, LOC_Os07g39620, LOC_Os01g66920, LOC_Os02g37410, LOC_Os03g26440, LOC_Os07g42780, LOC_Os06g36520, LOC_Os05g37680, LOC_Os07g13520, LOC_Os07g28580, LOC_Os01g45659, LOC_Os04g06670, LOC_Os01g35980, LOC_Os08g08380,
LOC_Os01g13170, LOC_Os03g57100, LOC_Os05g02540, LOC_Os04g05150, LOC_Os01g16090, LOC_Os03g18820, LOC_Os07g27710, LOC_Os01g23010, LOC_Os07g08790, LOC_Os12g32050, LOC_Os02g51430, LOC_Os03g27040, LOC_Os03g08640, LOC_Os12g25870, LOC_Os08g44230, LOC_Os12g43930, LOC_Os09g03190, LOC_Os03g43710, LOC_Os04g18740, LOC_Os04g21900, LOC_Os10g11310, LOC_Os10g24640, LOC_Os10g37010, LOC_Os06g10370, LOC_Os02g47600,
LOC_Os07g30130, LOC_Os05g27870, LOC_Os04g53480, LOC_Os08g43200, LOC_Os01g71800, LOC_Os04g21580, LOC_Os06g42690, LOC_Os02g18810, LOC_Os05g20914, LOC_Os06g42610, LOC_Os05g16610, LOC_Os09g02700, LOC_Os10g01460, LOC_Os12g15750, LOC_Os08g44210, LOC_Os09g39690, LOC_Os01g61430, LOC_Os07g38080, LOC_Os10g17020, LOC_Os08g10070, LOC_Os08g02490, LOC_Os09g20790, LOC_Os06g13520, LOC_Os09g24590, LOC_Os08g02420,
LOC_Os01g04320, LOC_Os03g57870, LOC_Os07g06250, LOC_Os02g29310, LOC_Os09g36510, LOC_Os02g29300, LOC_Os01g67900, LOC_Os08g07400, LOC_Os10g30850, LOC_Os08g37456, LOC_Os02g36924, LOC_Os05g31310, LOC_Os04g41850, LOC_Os08g26480, LOC_Os07g04840, LOC_Os02g30624, LOC_Os01g23790, LOC_Os12g43270, LOC_Os01g07880, LOC_Os09g09350, LOC_Os05g43330, LOC_Os03g29180, LOC_Os05g50450, LOC_Os02g03000, LOC_Os05g36030,
LOC_Os06g19420, LOC_Os09g23660, LOC_Os02g04325, LOC_Os07g13960, LOC_Os08g06020, LOC_Os11g07510, LOC_Os12g08300, LOC_Os01g03440, LOC_Os02g14250, LOC_Os08g25340, LOC_Os05g31080, LOC_Os02g46790, LOC_Os04g11780, LOC_Os12g42280, LOC_Os10g21560, LOC_Os12g04290, LOC_Os05g42330, LOC_Os07g29080, LOC_Os10g31910, LOC_Os12g29810, LOC_Os11g44550, LOC_Os04g58350, LOC_Os11g25740, LOC_Os05g16860, LOC_Os10g30820,
LOC_Os01g12304, LOC_Os12g05715, LOC_Os04g01570, LOC_Os03g14080, LOC_Os07g33050, LOC_Os05g44580, LOC_Os06g46890, LOC_Os03g47036, LOC_Os05g25620, LOC_Os11g19250, LOC_Os03g27560, LOC_Os03g42970, LOC_Os02g47060, LOC_Os06g47560, LOC_Os01g47440, LOC_Os06g28290, LOC_Os09g03710, LOC_Os03g61450, LOC_Os05g07180, LOC_Os10g41083, LOC_Os08g21890, LOC_Os12g04770, LOC_Os12g02380, LOC_Os01g02720, LOC_Os04g11990,
LOC_Os12g16300, LOC_Os03g12590, LOC_Os03g10680, LOC_Os02g46130, LOC_Os04g31270, LOC_Os07g07800, LOC_Os09g08130, LOC_Os12g36390, LOC_Os10g19210, LOC_Os12g13980, LOC_Os02g18820, LOC_Os08g39890, LOC_Os10g04610, LOC_Os01g48446, LOC_Os08g29720, LOC_Os10g32920, LOC_Os08g23690, LOC_Os01g68030, LOC_Os05g45580, LOC_Os03g16780, LOC_Os01g29680, LOC_Os06g32520, LOC_Os04g51610, LOC_Os01g72860, LOC_Os08g24090,
LOC_Os05g22930, LOC_Os02g42870, LOC_Os01g71420, LOC_Os08g25760, LOC_Os03g15600, LOC_Os09g11840, LOC_Os10g17640, LOC_Os10g27180, LOC_Os07g32350, LOC_Os02g29640, LOC_Os02g52650, LOC_Os08g09050, LOC_Os02g45320, LOC_Os09g14680, LOC_Os11g31090, LOC_Os05g15790, LOC_Os11g04370, LOC_Os11g28910, LOC_Os06g07580, LOC_Os04g51420, LOC_Os10g02180, LOC_Os03g21640, LOC_Os06g01600, LOC_Os05g24110, LOC_Os02g56760,
LOC_Os09g28890, LOC_Os04g06000, LOC_Os07g09140, LOC_Os04g04780, LOC_Os10g41460, LOC_Os12g06610, LOC_Os01g71624, LOC_Os01g42710, LOC_Os02g16510, LOC_Os04g28290, LOC_Os02g30070, LOC_Os07g38470, LOC_Os06g09380, LOC_Os04g02210, LOC_Os09g04480, LOC_Os06g29520, LOC_Os09g30090, LOC_Os04g30370, LOC_Os03g03150, LOC_Os05g24490, LOC_Os06g51110, LOC_Os02g01960, LOC_Os08g33730, LOC_Os02g52700, LOC_Os01g17000
